A KEGG organism pathway
Organism: Citrobacter sp. TSA-1 (Prokaryotes > Bacteria > Enterobacteria > Citrobacter)
The steps and any description are KEGG's general ones. This genome's genes are matched to them by orthology.

## Genes
pnp (HF677_002580): polyribonucleotide nucleotidyltransferase [K00962; EC 2.7.7.8]
ruvC (HF677_010120): crossover junction endodeoxyribonuclease RuvC [K01159; EC 3.1.21.10]
dnaB (HF677_022025): replicative DNA helicase [K02314; EC 5.6.2.3]
dnaC (HF677_020190): DNA replication protein DnaC [K02315]
dnaG (HF677_003105): DNA primase [K02316; EC 2.7.7.101]
dnaT (HF677_020185): primosomal protein DnaT [K02317]
polA (HF677_023060): DNA polymerase I [K02335; EC 2.7.7.7]
dnaE (HF677_019020): DNA polymerase III subunit alpha [K02337; EC 2.7.7.7]
dnaN (HF677_000010): DNA polymerase III subunit beta [K02338; EC 2.7.7.7]
holC (HF677_020580): DNA polymerase III subunit chi [K02339; EC 2.7.7.7]
holA (HF677_016655): DNA polymerase III subunit delta [K02340; EC 2.7.7.7]
holB (HF677_014450): DNA polymerase III subunit delta' [K02341; EC 2.7.7.7]
dnaQ (HF677_018860): DNA polymerase III subunit epsilon [K02342; EC 2.7.7.7]
dnaX (HF677_017510): DNA polymerase III subunit gamma/tau [K02343; EC 2.7.7.7]
holD (HF677_020115): DNA polymerase III subunit psi [K02344; EC 2.7.7.7]
HF677_013735: DNA polymerase III subunit theta [K02345; EC 2.7.7.7]
HF677_024125: DNA polymerase III subunit theta [K02345; EC 2.7.7.7]
priB (HF677_020960): primosomal replication protein N [K02686]
ssb1 (HF677_021995): single-stranded DNA-binding protein SSB1 [K03111]
topB (HF677_013400): DNA topoisomerase III [K03169; EC 5.6.2.1]
sbcC (HF677_017985): exonuclease subunit SbcC [K03546]
sbcD (HF677_017980): exonuclease subunit SbcD [K03547]
ruvA (HF677_010125): Holliday junction branch migration protein RuvA [K03550]
ruvB (HF677_010130): Holliday junction branch migration DNA helicase RuvB [K03551; EC 5.6.2.4]
recA (HF677_005240): recombinase RecA [K03553]
recX (HF677_005245): recombination regulator RecX [K03565]
recD (HF677_004485): exodeoxyribonuclease V subunit alpha [K03581; EC 3.1.11.5]
recB (HF677_004480): exodeoxyribonuclease V subunit beta [K03582; EC 3.1.11.5]
recC (HF677_004470): exodeoxyribonuclease V subunit gamma [K03583; EC 3.1.11.5]
recO (HF677_006220): DNA repair protein RecO [K03584]
recF (HF677_000015): DNA replication/repair protein RecF [K03629]
recN (HF677_005980): DNA repair protein RecN [K03631]
recQ (HF677_024525): ATP-dependent DNA helicase RecQ [K03654; EC 5.6.2.4]
recG (HF677_000390): ATP-dependent DNA helicase RecG [K03655; EC 5.6.2.4]
uvrD (HF677_024500): DNA helicase II [K03657; EC 5.6.2.4]
priA (HF677_022655): primosomal protein N' [K04066; EC 5.6.2.4]
priC (HF677_017525): primosomal replication protein N'' [K04067]
recR (HF677_017500): recombination protein RecR [K06187]
recJ (HF677_004175): single-stranded-DNA-specific exonuclease RecJ [K07462; EC 3.1.-.-]

Name of this pathway: Homologous recombination - Citrobacter sp. TSA-1
KEGG pathway cib03440
Class: Genetic Information Processing > Replication and repair
